A KEGG organism pathway
Organism: Borrelia coriaceae (Prokaryotes > Bacteria > Spirochaetota > Borrelia)
Projected from a reference pathway through KEGG orthologs, so not all of it need apply to this organism.

[Reactions]
  Propanoyl phosphate <=> Propanoyl-CoA. Propanoyl-CoA + Orthophosphate <=> Propanoyl phosphate + CoA (R00921, EC 2.3.1.8). Catalysed by phosphate acetyltransferase: pta (bcCo53_000585).
  Propanoate <=> Propanoyl phosphate. ATP + Propanoate <=> ADP + Propanoyl phosphate (R01353, EC 2.7.2.1). Catalysed by acetate kinase: bcCo53_000622.
  2-Hydroxybutanoic acid <=> 2-Oxobutanoate. 2-Hydroxybutanoic acid + NAD+ <=> 2-Oxobutanoate + NADH + H+ (R01000, EC 1.1.1.27). Catalysed by L-lactate dehydrogenase: bcCo53_000085.

[Compounds on the reference map, across all species]
Acetyl-CoA; Succinate; Thiamin diphosphate; Malonyl-CoA; Succinyl-CoA; beta-Alanine; Propanoyl-CoA; 2-Oxobutanoate; Glycerone phosphate; Propanoate; (S)-Lactate; 3-Oxopropanoate; (S)-Lactaldehyde; Propanal; Acrylic acid; Methylglyoxal; Propane-1,2-diol; (S)-Methylmalonyl-CoA; Propynoate; Lactoyl-CoA; Propenoyl-CoA; 3-Hydroxypropanoate; (R)-Methylmalonyl-CoA; Methylmalonate; 2-Methylcitrate; beta-Alanyl-CoA; Propanoyl phosphate; (Z)-But-2-ene-1,2,3-tricarboxylate; (2S,3R)-3-Hydroxybutane-1,2,3-tricarboxylate; Hydroxyacetone; 3-Hydroxypropionyl-CoA; Propane-1-ol; Propionyladenylate; 2-Hydroxybutanoic acid; 3-Oxopropionyl-CoA; (S)-Methylmalonate semialdehyde; Enzyme N6-(lipoyl)lysine; Enzyme N6-(dihydrolipoyl)lysine; 2-(alpha-Hydroxypropyl)thiamine diphosphate; Enzyme N6-(S-propyldihydrolipoyl)lysine; 2-Methyl-trans-aconitate

This pathway is Propanoate metabolism - Borrelia coriaceae.
KEGG pathway bcoi00640
Class: Metabolism > Carbohydrate metabolism

[Related pathways]
  Glycolysis / Gluconeogenesis; Glycine, serine and threonine metabolism; Cysteine and methionine metabolism; Valine, leucine and isoleucine degradation; Pyruvate metabolism; Pantothenate and CoA biosynthesis
